XMP biosynthesis via de novo pathway in Pelistega europaea

Class: Purine metabolism. Proteins placed by automatic annotation (unreviewed entries).

Sub-pathway: XMP from IMP
Step 1 of 1: IMP dehydrogenase (EC 1.1.1.205). Genes: guaB (HKX40_09335, A0A7Y4LB64)
  IMP + NAD(+) + H2O = XMP + NADH + H(+) [RHEA:11708]
